# Lysine biosynthesis - Segniliparus rotundus
KEGG pathway srt00300
Organism: Segniliparus rotundus (Prokaryotes > Bacteria > Actinomycetota > Segniliparus)
Genes are placed on KEGG's reference pathway by orthology. The organism may not use every step.
Class: Metabolism > Amino acid metabolism

Lysine biosynthesis, succinyl-DAP pathway, aspartate => lysine (module M00016, complete in this genome):
1. L-Aspartate => 4-Phospho-L-aspartate. ATP + L-Aspartate <=> ADP + 4-Phospho-L-aspartate (R00480, EC 2.7.2.4). Catalysed by aspartate kinase: Srot_2618.
2. 4-Phospho-L-aspartate => L-Aspartate 4-semialdehyde. L-Aspartate 4-semialdehyde + Orthophosphate + NADP+ <=> 4-Phospho-L-aspartate + NADPH + H+ (R02291, EC 1.2.1.11). Catalysed by aspartate-semialdehyde dehydrogenase: Srot_2620.
3. L-Aspartate 4-semialdehyde => (2S,4S)-4-Hydroxy-2,3,4,5-tetrahydrodipicolinate. L-Aspartate 4-semialdehyde + Pyruvate <=> (2S,4S)-4-Hydroxy-2,3,4,5-tetrahydrodipicolinate + H2O (R10147, EC 4.3.3.7). Catalysed by 4-hydroxy-tetrahydrodipicolinate synthase: Srot_1989.
4. (2S,4S)-4-Hydroxy-2,3,4,5-tetrahydrodipicolinate => 2,3,4,5-Tetrahydrodipicolinate. 2,3,4,5-Tetrahydrodipicolinate + NAD+ + H2O <=> (2S,4S)-4-Hydroxy-2,3,4,5-tetrahydrodipicolinate + NADH + H+ (R04198, EC 1.17.1.8). Catalysed by 4-hydroxy-tetrahydrodipicolinate reductase: Srot_1995. Alternatively: 2,3,4,5-Tetrahydrodipicolinate + NADP+ + H2O <=> (2S,4S)-4-Hydroxy-2,3,4,5-tetrahydrodipicolinate + NADPH + H+ (R04199, EC 1.17.1.8). Catalysed by 4-hydroxy-tetrahydrodipicolinate reductase: Srot_1995.
5. 2,3,4,5-Tetrahydrodipicolinate => N-Succinyl-2-L-amino-6-oxoheptanedioate. Succinyl-CoA + 2,3,4,5-Tetrahydrodipicolinate + H2O <=> CoA + N-Succinyl-2-L-amino-6-oxoheptanedioate (R04365, EC 2.3.1.117). Catalysed by 2,3,4,5-tetrahydropyridine-2,6-dicarboxylate N-succinyltransferase: Srot_1586.
6. N-Succinyl-2-L-amino-6-oxoheptanedioate <=> N-Succinyl-LL-2,6-diaminoheptanedioate. N-Succinyl-LL-2,6-diaminoheptanedioate + 2-Oxoglutarate <=> N-Succinyl-2-L-amino-6-oxoheptanedioate + L-Glutamate (R04475, EC 2.6.1.17). Catalysed by acetylornithine/N-succinyldiaminopimelate aminotransferase: Srot_0982; N-succinyldiaminopimelate aminotransferase: Srot_2876.
7. N-Succinyl-LL-2,6-diaminoheptanedioate => LL-2,6-Diaminoheptanedioate. N-Succinyl-LL-2,6-diaminoheptanedioate + H2O <=> Succinate + LL-2,6-Diaminoheptanedioate (R02734, EC 3.5.1.18). Catalysed by succinyl-diaminopimelate desuccinylase: Srot_1587.
8. LL-2,6-Diaminoheptanedioate <=> meso-2,6-Diaminoheptanedioate (R02735, EC 5.1.1.7). Catalysed by diaminopimelate epimerase: Srot_0947.
9. meso-2,6-Diaminoheptanedioate => L-Lysine. meso-2,6-Diaminoheptanedioate <=> L-Lysine + CO2 (R00451, EC 4.1.1.20). Catalysed by diaminopimelate decarboxylase: Srot_0681, Srot_0776, Srot_1256, Srot_2443.

Further reactions:
* meso-2,6-Diaminoheptanedioate => UDP-N-acetylmuramoyl-L-alanyl-gamma-D-glutamyl-meso-2,6-diaminopimelate. ATP + UDP-N-acetylmuramoyl-L-alanyl-D-glutamate + meso-2,6-Diaminoheptanedioate <=> ADP + Orthophosphate + UDP-N-acetylmuramoyl-L-alanyl-gamma-D-glutamyl-meso-2,6-diaminopimelate (R02788, EC 6.3.2.13). Catalysed by UDP-N-acetylmuramoyl-L-alanyl-D-glutamate--2,6-diaminopimelate ligase: Srot_2587.
* UDP-N-acetylmuramoyl-L-alanyl-gamma-D-glutamyl-meso-2,6-diaminopimelate => UDP-N-acetylmuramoyl-L-alanyl-D-glutamyl-6-carboxy-L-lysyl-D-alanyl-D-alanine. ATP + UDP-N-acetylmuramoyl-L-alanyl-gamma-D-glutamyl-meso-2,6-diaminopimelate + D-Alanyl-D-alanine <=> ADP + Orthophosphate + UDP-N-acetylmuramoyl-L-alanyl-D-glutamyl-6-carboxy-L-lysyl-D-alanyl-D-alanine (R04617, EC 6.3.2.10). Catalysed by UDP-N-acetylmuramoyl-tripeptide--D-alanyl-D-alanine ligase: Srot_2586.
* L-Homoserine <=> L-Aspartate 4-semialdehyde. L-Homoserine + NAD+ <=> L-Aspartate 4-semialdehyde + NADH + H+ (R01773, EC 1.1.1.3). Catalysed by homoserine dehydrogenase: Srot_0682.
* L-Homoserine <=> L-Aspartate 4-semialdehyde. L-Homoserine + NADP+ <=> L-Aspartate 4-semialdehyde + NADPH + H+ (R01775, EC 1.1.1.3). Catalysed by homoserine dehydrogenase: Srot_0682.

Modules complete in this genome:
* Lysine biosynthesis, succinyl-DAP pathway, aspartate => lysine (M00016)
